3,4-dihydroxybenzoate biosynthesis in Bradyrhizobium diazoefficiens USDA 110

Class: Aromatic compound metabolism. Proteins placed by automatic annotation (unreviewed entries).

Sub-pathway: 3,4-dihydroxybenzoate from 3-dehydroquinate
Step 2 of 2: 3-dehydroshikimate dehydratase (EC 4.2.1.118). Genes: bll1053 (Q89VJ2)
  3-dehydroshikimate = 3,4-dihydroxybenzoate + H2O [RHEA:24848]
